Dolichyl-diphosphooligosaccharide biosynthesis

Organism: Cucumis melo
Source: Plant Reactome R-CML-1119573; GO: oligosaccharide biosynthetic process (GO:0009312)

Inferred computationally, by protein orthology, from the curated rice pathway; names of forms and residue numbers follow that pathway's proteins.

Parent pathway: Carbohydrate metabolism

Steps, following the curated links (steps without a link are placed after those that make their inputs):

(1) mannosyl-(N-acetylglucosaminyl)2-diphosphodolichol+GDP-D-mannose->(mannosyl)2-(N-acetylglucosaminyl)2-diphosphodolichol+GDP
mannosyl-(N-acetylglucosaminyl)2-diphosphodolichol + GDP-Man => (mannosyl)2-(N-acetylglucosaminyl)2-diphosphodolichol + GDP
Compartment: cytosol
Catalysed by: Mannosyltransferase II, GDP-Man:Man(1)GlcNAc(2)-PP-Dol alpha-1,3-mannosyltransferase activity (EC 2.4.1.132)
Where:
  GDP-Man = GDP-alpha-D-mannose(2-)
  Mannosyltransferase II = any of MELO3C013319.2, LOC103504543
Next: step 2

(2) (mannosyl)2-(N-acetylglucosaminyl)2-diphosphodolichol+GDP-D-mannose->(mannosyl)3-(N-acetylglucosaminyl)2-diphosphodolichol+GDP
(mannosyl)2-(N-acetylglucosaminyl)2-diphosphodolichol + GDP-Man => (mannosyl)3-(N-acetylglucosaminyl)2-diphosphodolichol + GDP
Compartment: cytosol
Catalysed by: Mannosyltransferase II

(3) (mannosyl)6-(N-acetylglucosaminyl)2-diphosphodolichol+dolichyl beta-D-mannosyl phosphate->(mannosyl)7-(N-acetylglucosaminyl)2-diphosphodolichol+dolichyl-phosphate
(mannosyl)6-(N-acetylglucosaminyl)2-diphosphodolichol + dolichyl beta-D-mannosyl phosphate => (mannosyl)7-(N-acetylglucosaminyl)2-diphosphodolichol + dolichyl-phosphate
Compartment: cytosol
Catalysed by: Mannosyltransferase II

(4) (mannosyl)8-(N-acetylglucosaminyl)2-diphosphodolichol+dolichyl beta-D-mannosyl phosphate->(mannosyl)9-(N-acetylglucosaminyl)2-diphosphodolichol+dolichyl-phosphate
(mannosyl)8-(N-acetylglucosaminyl)2-diphosphodolichol + dolichyl beta-D-mannosyl phosphate => (mannosyl)9-(N-acetylglucosaminyl)2-diphosphodolichol + dolichyl-phosphate
Compartment: cytosol
Catalysed by: Mannosyltransferase II

(5) UDP-N-acetylglucosamine--dolichyl-phosphate N-acetylglucosaminephosphotransferase
dolichyl-phosphate + UDP-GlcNAc => N-acetylglucosaminyl-diphosphodolichol + UMP
Compartment: cytosol
Catalysed by: LOC103491155, UDP-N-acetylglucosamine-dolichyl-phosphate N-acetylglucosaminephosphotransferase activity (EC 2.7.8.15)
Where:
  UDP-GlcNAc = UDP-N-acetyl-alpha-D-glucosamine(2-)
  UMP = uridine 5'-monophosphate(2-)

Members (3): LOC103491155, LOC103504543, MELO3C013319.2